A KEGG organism pathway
Organism: Colias croceus (clouded yellow) (Eukaryotes > Animals > Insects > Lepidoptera)
The steps and any description are KEGG's general ones. This genome's genes are matched to them by orthology.

Interactions and regulation (reference wiring, genes placed by orthology)
  123694931 [NRCAM] binds 123694931 [NRCAM].
  123694931 [NRCAM] activates PlexA/PlexB and 123703430 [ANK2]/123703574 [ANK2].
  123703430 [ANK2]/123703574 [ANK2] binds kst/beta-Spec/alpha-Spec.
  Fak activates Src64B.
  Src64B activates Rho1.
  NetA binds 123692438 [UNC5]/123692476 [UNC5]/123692699 [UNC5].
  123692438 [UNC5]/123692476 [UNC5]/123692699 [UNC5] activates csw.
  Src64B activates 123692438 [UNC5]/123692476 [UNC5]/123692699 [UNC5] by phosphorylation.
  Fak activates 123692438 [UNC5]/123692476 [UNC5]/123692699 [UNC5] by phosphorylation.
  sl activates D-myo-Inositol 1,4,5-trisphosphate.
  cno activates Rap1.
  PDZ-GEF activates Rap1.
  sli binds 123691780 [ROBO2]/123694776 [ROBO2]/123694778 [ROBO2].
  123691780 [ROBO2]/123694776 [ROBO2]/123694778 [ROBO2] activates Abl.
  123691780 [ROBO2]/123694776 [ROBO2]/123694778 [ROBO2] inhibits Akt/123697216 [AKT].
  Abl inhibits arm by phosphorylation.
  Akt/123697216 [AKT] inhibits sgg by phosphorylation.
  sgg inhibits arm by phosphorylation.
  Magi activates Rap1.
  123700544 [WASL]/123701237 [WASL] activates A1/123695264 [ACTB_G1]/123695876 [ACTB_G1].
  123702003 [EPB41L1_2_3] binds alpha-Spec.
  Cdc42 activates IRSp53.
  IRSp53 indirectly activates A1/123695264 [ACTB_G1]/123695876 [ACTB_G1].
  Pax inhibits Arf51F.
  Arf51F activates Mtl/Rac1/RhoL.
  Lar binds Lar.
  Lar activates Liprin-alpha and the complex of ckn + CASK.
  Liprin-alpha activates Grip.
  123694019 [LRRC4C] binds Lar.
  sns binds sns and rst/123703759 [KIRREL]/123703827 [KIRREL].
  rst/123703759 [KIRREL]/123703827 [KIRREL] activates pyd, dock, the complex of baz + par-6 + aPKC and CASK.
  dock indirectly activates 123700544 [WASL]/123701237 [WASL].
  123700544 [WASL]/123701237 [WASL] indirectly activates Arpc5 group (Arpc5, Arpc4, Arpc3A, Arpc1, Arp3, Arp2, Arpc2).
  Arpc5 group activates A1/123695264 [ACTB_G1]/123695876 [ACTB_G1].
  pyd indirectly activates Magi.
  Magi activates A1/123695264 [ACTB_G1]/123695876 [ACTB_G1].
  sns activates pyd, dock and the complex of baz + par-6 + aPKC.
  rst/123703759 [KIRREL]/123703827 [KIRREL] binds sns and rst/123703759 [KIRREL]/123703827 [KIRREL].
  Rho1 group (Rho1, Mtl, Rac1, RhoL) indirectly activates Fak, Pax and 123701217 [MYLK].
  Rho1 group activates Actn.
  Actn binds A1/123695264 [ACTB_G1]/123695876 [ACTB_G1].
  Pkc53E indirectly activates P38mapk, bsk and rl.
  Dok indirectly activates vap.
  cno activates Actn, CAP, Vinc and Cdc42.
  Actn activates A1/123695264 [ACTB_G1]/123695876 [ACTB_G1].
  Cdc42 indirectly activates 123697946 [IQGAP1].
  Rap1 indirectly activates 123697946 [IQGAP1].
  CAP activates A1/123695264 [ACTB_G1]/123695876 [ACTB_G1].
  Vinc activates A1/123695264 [ACTB_G1]/123695876 [ACTB_G1].
  CASK indirectly activates A1/123695264 [ACTB_G1]/123695876 [ACTB_G1].
  vari indirectly activates A1/123695264 [ACTB_G1]/123695876 [ACTB_G1].
  sl indirectly activates Calcium cation.
  sl indirectly activates rl.
  123702003 [EPB41L1_2_3] indirectly activates A1/123695264 [ACTB_G1]/123695876 [ACTB_G1].
  drk indirectly activates Pi3K21B/Pi3K92E.
  Pi3K21B/Pi3K92E indirectly activates Akt/123697216 [AKT].
  Vav indirectly activates sl.
  Pi3K21B/Pi3K92E indirectly activates Pdk1.
  Pdk1 indirectly activates Akt/123697216 [AKT].

Genes
  123694931: neuroglian isoform X1 [K06756]
  123703430: ankyrin-1-like isoform X1 [K09255]
  123703574: ankyrin-2-like isoform X1 [K09255]
  alpha-Spec (123705723): spectrin alpha chain [K06114]
  beta-Spec (123697205): spectrin beta chain [K06115]
  kst (123702520): spectrin beta chain, non-erythrocytic 1 [K06115]
  123695264: actin-5C [K05692]
  123695876: actin, cytoplasmic A3a [K05692]
  A1 (123703067): actin, muscle [K05692]
  PlexA (123697257): plexin A3 [K06820]
  PlexB (123706406): plexin-B [K06820]
  Tua3 (123692736): tubulin alpha-8 chain-like isoform X1 [K07374]
  Tua2 (123693082): tubulin alpha-1A chain-like [K07374]
  Tua1 (123703463): tubulin alpha chain [K07374]
  123705012: tubulin alpha-1 chain-like [K07374]
  123698847: tubulin beta-4B chain-like [K07375]
  Tub4 (123698852): tubulin beta-4B chain [K07375]
  123701617: tubulin beta-1 chain-like [K07375]
  Tub2 (123701626): tubulin beta-1 chain [K07375]
  123701648: tubulin beta chain-like [K07375]
  123702602: tubulin beta chain-like [K07375]
  123703516: tubulin beta chain [K07375]
  123704657: tubulin beta chain-like isoform X1 [K07375]
  123704699: tubulin beta chain-like [K07375]
  Cad96Ca (123693067): tyrosine kinase receptor Cad96Ca isoform X1 [K04362; EC 2.7.10.1]
  123702003: protein 4.1 homolog isoform X1 [K23961]
  Fas2 (123697135): fasciclin-2 isoform X1 [K06491]
  Appl (123697111): amyloid-beta-like protein isoform X1 [K04520]
  Nrx-IV (123693136): neurexin-4 [K07380]
  shaker (123705336): potassium voltage-gated channel protein Shaker isoform X1 [K04874]
  123700102: dynein light chain 2, cytoplasmic isoform X1 [K10418]
  NetA (123694672): netrin-B-like isoform X1 [K06843]
  Fak (123701823): focal adhesion kinase 1 isoform X1 [K05725; EC 2.7.10.2]
  Src64B (123694704): tyrosine-protein kinase Src64B isoform X1 [K05704; EC 2.7.10.2]
  Rho1 (123698879): ras-like GTP-binding protein Rho1 isoform X1 [K04513]
  Cdc42 (123705155): cdc42 homolog [K04393]
  Mtl (123695026): ras-related C3 botulinum toxin substrate 1 [K04392]
  Rac1 (123695872): ras-related protein Rac1 [K04392]
  RhoL (123703120): ras-like GTP-binding protein RhoL [K04392]
  sl (123705175): 1-phosphatidylinositol 4,5-bisphosphate phosphodiesterase gamma-1 [K01116; EC 3.1.4.11]
  123692438: netrin receptor UNC5B-like isoform X1 [K07521]
  123692476: netrin receptor unc-5-like [K07521]
  123692699: netrin receptor UNC5C-like [K07521]
  csw (123691617): tyrosine-protein phosphatase non-receptor type 11 [K07293; EC 3.1.3.48]
  sli (123702232): protein slit [K06839]
  123691780: roundabout homolog 2-like [K06754]
  123694776: neogenin-like isoform X1 [K06754]
  123694778: roundabout homolog 1-like [K06754]
  Abl (123705124): tyrosine-protein kinase Abl isoform X1 [K06619; EC 2.7.10.2]
  Akt (123697215): RAC serine/threonine-protein kinase-like [K04456; EC 2.7.11.1]
  123697216: RAC serine/threonine-protein kinase-like [K04456; EC 2.7.11.1]
  sgg (123697404): glycogen synthase kinase-3 beta isoform X1 [K03083; EC 2.7.11.26]
  arm (123691520): armadillo segment polarity protein isoform X1 [K02105]
  123705851: CDK5 and ABL1 enzyme substrate 2 isoform X1 [K28621]
  sns (123703730): nephrin [K24496]
  123700544: wiskott-Aldrich syndrome protein-like [K23612]
  123701237: neural Wiskott-Aldrich syndrome protein-like [K23612]
  zip (123695792): myosin heavy chain, non-muscle [K10352]
  sqh (123700551): myosin regulatory light chain sqh [K12757]
  Mlc-c (123693837): myosin-2 essential light chain isoform X1 [K12751]
  IRSp53 (123695286): uncharacterized protein LOC123695286 [K05627]
  Pax (123691272): paxillin isoform X1 [K05760]
  Arf51F (123705664): ADP-ribosylation factor 6 [K07941]
  123703759: irregular chiasm C-roughest protein-like isoform X1 [K25874]
  rst (123703826): irregular chiasm C-roughest protein-like [K25874]
  123703827: irregular chiasm C-roughest protein-like [K25874]
  pyd (123700750): tight junction protein ZO-1-like [K05701]
  Magi (123703498): membrane-associated guanylate kinase, WW and PDZ domain-containing protein 2 [K05631]
  dock (123706338): cytoplasmic protein NCK1 isoform X1 [K19862]
  Arp2 (123703750): actin-related protein 2 isoform X1 [K17260]
  Arp3 (123699030): actin-related protein 3 [K18584]
  Arpc1 (123694703): actin-related protein 2/3 complex subunit 1A-B [K05757]
  Arpc2 (123698001): actin-related protein 2/3 complex subunit 2 [K05758]
  Arpc3A (123700181): actin-related protein 2/3 complex subunit 3 [K05756]
  Arpc4 (123700254): actin-related protein 2/3 complex subunit 4 [K05755]
  Arpc5 (123705784): actin-related protein 2/3 complex subunit 5-B [K05754]
  baz (123690913): partitioning defective 3 homolog isoform X1 [K04237]
  par-6 (123701724): partitioning defective protein 6 [K06093]
  aPKC (123697684): atypical protein kinase C isoform X1 [K06069; EC 2.7.11.13]
  CASK (123695228): peripheral plasma membrane protein CASK isoform X1 [K06103; EC 2.7.11.1]
  Pkc53E (123696433): protein kinase C, brain isozyme [K02677; EC 2.7.11.13]
  P38mapk (123696220): mitogen-activated protein kinase p38b-like isoform X1 [K04441; EC 2.7.11.24]
  bsk (123698275): stress-activated protein kinase JNK isoform X1 [K04440; EC 2.7.11.24]
  rl (123691200): mitogen-activated protein kinase 1 [K04371; EC 2.7.11.24]
  123701217: myosin light chain kinase, smooth muscle-like [K00907; EC 2.7.11.18]
  Actn (123697482): alpha-actinin, sarcomeric isoform X1 [K05699]
  Dok (123696824): docking protein 2 [K20234]
  vap (123698484): ras GTPase-activating protein 1 [K04352]
  Csk (123698344): tyrosine-protein kinase CSK [K05728; EC 2.7.10.4]
  Pi3K92E (123691038): phosphatidylinositol 4,5-bisphosphate 3-kinase catalytic subunit delta isoform [K00922; EC 2.7.1.153]
  Pi3K21B (123693845): phosphatidylinositol 3-kinase regulatory subunit gamma [K02649]
  drk (123695303): growth factor receptor-bound protein 2 [K04364]
  Pdk1 (123694255): 3-phosphoinositide-dependent protein kinase 1 isoform X1 [K06276; EC 2.7.11.1]
  mys (123690997): integrin beta-PS isoform X1 [K05719]
  cno (123692893): afadin isoform X1 [K05702]
  PDZ-GEF (123699947): rap guanine nucleotide exchange factor 2 [K08018]
  Rap1 (123695060): ras-related protein Rap1 [K04353]
  Lar (123694220): tyrosine-protein phosphatase Lar isoform X1 [K05695; EC 3.1.3.48]
  123694019: uncharacterized protein LOC123694019 [K07523]
  Nlg3 (123701497): neuroligin-4, Y-linked [K07378]
  123701658: neuroligin-4, Y-linked-like [K07378]
  123702339: neuroligin-4, Y-linked-like [K07378]
  123705814: neuroligin-1-like [K07378]
  123706234: neuroligin-1-like [K07378]
  Liprin-alpha (123696662): liprin-alpha-2 isoform X1 [K26226]
  Grip (123692208): glutamate receptor-interacting protein 1 isoform X1 [K20251]
  ckn (123695739): caskin-2 isoform X1 [K21952]
  CAP (123693189): uncharacterized protein LOC123693189 isoform X1 [K06086]
  Vinc (123703596): vinculin [K05700]
  123697946: ras GTPase-activating-like protein IQGAP1 [K16848]
  vari (123706413): protein PALS2 isoform X1 [K28619]
  Vav (123703002): protein vav [K05730]
  Arr2 (123692734): arrestin homolog [K13805]
  Dsor1 (123698495): dual specificity mitogen-activated protein kinase kinase dSOR1 [K04368; EC 2.7.12.2]
  123692171: TNF receptor-associated factor 6-like [K03175; EC 2.3.2.27]

This pathway is IgSF CAM signaling - Colias croceus (clouded yellow).
KEGG pathway ccrc04517
